# Enzyme classification > EC_1 oxidoreductases > EC_1.1 oxidoreductase acting on CH-OH group of donor

Organism: Oryza sativa Japonica Group
Source: MapMan bin assignment (MapMan store resource 541)

Genes assigned to this bin (76):
- LOC107275394 (berberine bridge enzyme-like Cyn d 4)
- LOC107275898 (berberine bridge enzyme-like D-1)
- LOC4323847 (glycerol-3-phosphate dehydrogenase [NAD(+)])
- LOC4324176 (cytosolic isocitrate dehydrogenase [NADP])
- LOC4326545 (probable 3-hydroxyisobutyrate dehydrogenase-like 1, mitochondrial)
- LOC4326612 (probable aldo-keto reductase 1)
- LOC4326939 ((+)-neomenthol dehydrogenase)
- LOC4326949 (noroxomaritidine/norcraugsodine reductase)
- LOC4327213 (cytosolic isocitrate dehydrogenase [NADP])
- LOC4327475 (aldo-keto reductase family 4 member C10)
- LOC4327476 (aldo-keto reductase family 4 member C10)
- LOC4329932 ((+)-neomenthol dehydrogenase)
- LOC4330113 ((+)-neomenthol dehydrogenase)
- LOC4330239 (NADP-dependent malic enzyme 3)
- LOC4330519 (uncharacterized LOC4330519)
- LOC4332375 (tropinone reductase homolog At5g06060)
- LOC4332376 (tropinone reductase homolog At5g06060)
- LOC4332377 (tropinone reductase homolog At5g06060)
- LOC4335054 (deoxymugineic acid synthase 1)
- LOC4335223 (probable cinnamyl alcohol dehydrogenase 6)
- LOC4335509 (probable aldo-keto reductase 1)
- LOC4335512 (probable aldo-keto reductase 2)
- LOC4335515 (probable aldo-keto reductase 3)
- LOC4335974 (D-galacturonate reductase)
- LOC4336353 (isocitrate dehydrogenase [NADP])
- LOC4336492 (short-chain dehydrogenase/reductase 2b)
- LOC4336494 (salutaridine reductase)
- LOC4336495 (salutaridine reductase)
- LOC4336497 (salutaridine reductase)
- LOC4336968 (cinnamyl alcohol dehydrogenase 7-like)
- LOC4338987 (aldo-keto reductase family 4 member C10)
- LOC4339090 (aldose reductase)
- LOC4339674 (isocitrate dehydrogenase [NADP])
- LOC4340684 (uncharacterized LOC4340684)
- LOC4341254 (berberine bridge enzyme-like Cyn d 4)
- LOC4341257 (berberine bridge enzyme-like Cyn d 4)
- LOC4341258 (berberine bridge enzyme-like Cyn d 4)
- LOC4341259 (berberine bridge enzyme-like Cyn d 4)
- LOC4341261 (berberine bridge enzyme-like Cyn d 4)
- LOC4343908 (peroxisomal (S)-2-hydroxy-acid oxidase GLO4-like)
- LOC4344332 (short-chain dehydrogenase/reductase 2b)
- LOC4344706 (berberine bridge enzyme-like D-2)
- LOC4345331 (berberine bridge enzyme-like D-2)
- LOC4346988 (probable cinnamyl alcohol dehydrogenase 8A)
- LOC4346989 (probable cinnamyl alcohol dehydrogenase 8B)
- LOC4346993 (probable cinnamyl alcohol dehydrogenase 8D)
- LOC4347980 (deoxymugineic acid synthase 1-D)
- LOC4347981 (deoxymugineic acid synthase 1-D)
- LOC4348242 (probable cinnamyl alcohol dehydrogenase 1)
- LOC4348643 (perakine reductase)
- LOC4348690 (probable cinnamyl alcohol dehydrogenase 3)
- LOC4350416 (tropinone reductase homolog At5g06060)
- LOC4350428 (tropinone reductase homolog At5g06060)
- LOC4350952 (putative cinnamyl alcohol dehydrogenase 4)
- LOC4351037 (noroxomaritidine/norcraugsodine reductase)
- LOC4351040 (noroxomaritidine/norcraugsodine reductase)
- LOC9266366 (peroxisomal (S)-2-hydroxy-acid oxidase - glycolate oxidase pseudogene)
- LOC9266669 (probable cinnamyl alcohol dehydrogenase 9)
- LOC9267509 (probable cinnamyl alcohol dehydrogenase 5)
- LOC9269269 (tropinone reductase homolog At2g29360)
- LOC9269515 (probable cinnamyl alcohol dehydrogenase 8C)
- LOC9270233 (D-lactate dehydrogenase [cytochrome], mitochondrial)
- LOC9271032 (berberine bridge enzyme-like Cyn d 4)
- LOC9271397 (aldo-keto reductase family 4 member C10)
- LOC9271611 (berberine bridge enzyme-like Cyn d 4)
- LOC9271852 (salutaridine reductase)
- LOC9272427 (3-hydroxy-3-methylglutaryl-coenzyme A reductase 1-like)
- LOC_Os02g42790
- LOC_Os04g26920
- LOC_Os04g37480
- LOC_Os04g37490
- LOC_Os04g41875
- LOC_Os05g49070
- LOC_Os08g06180
- LOC_Os10g02380
- LOC_Os10g21690

Identifier: 50.1.1
Parent bin: Enzyme classification > EC_1 oxidoreductases
